Protoheme biosynthesis in Nocardia fluminea

Class: Porphyrin-containing compound metabolism. Proteins placed by automatic annotation (unreviewed entries).

Member: coproporphyrinogen III oxidase (coproporphyrin-forming) (EC 1.3.3.15). Genes: ATK86_5266 (A0A2N3VGV1)
  coproporphyrinogen III + 3 O2 = coproporphyrin III + 3 H2O2 [RHEA:43436]
Member: coproporphyrin ferrochelatase (EC 4.99.1.9). Genes: cpfC (ATK86_5913, A0A2N3VIJ3)
  Fe-coproporphyrin III + 2 H(+) = coproporphyrin III + Fe(2+) [RHEA:49572]
